A KEGG organism pathway
Organism: Cavia porcellus (domestic guinea pig) (Eukaryotes > Animals > Mammals > Rodents)
Projected from a reference pathway through KEGG orthologs, so not all of it need apply to this organism.

[Interactions and regulation (reference wiring, genes placed by orthology)]
* F11r group (F11r, Jam2, Jam3, Igsf5) binds Tjp1.
* Adam17 activates Hbegf.
* Hbegf activates Egfr.
* Cxcl8 activates Cxcr1/Cxcr2.
* Cxcr1/Cxcr2 acts indirectly on Adam10.
* Adam10 activates Hbegf.
* Csk inhibits Src/Lyn.
* Pak1 activates Map3k14.
* Pak1 acts indirectly on Map2k4 (phosphorylation).
* Map3k14 activates the complex of Chuk + Ikbkg + Ikbkb by phosphorylation.
* Map2k4 activates Mapk9/Mapk10/Mapk8 by phosphorylation.
* Mapk9/Mapk10/Mapk8 activates Jun.
* Jun induces expression of Cxcl8 and Cxcl2.
* Chuk phosphorylates Nfkbia.
* Nfkbia dissociates from Nfkb1/Rela.
* Nfkb1/Rela induces expression of Ccl5, Cxcl2 and Cxcl8.
* Ikbkb phosphorylates Nfkbia.
* Mapk14/Mapk11/Mapk13 induces expression of Cxcl8 and Cxcl2.
* Ptprz1 acts indirectly on Git1 (phosphorylation).
* Nod1 acts indirectly on Nfkb1/Rela.
* Atp6v1h group (Atp6v1h, Atp6v1a, Atp6v0d2, Atp6v0d1, Atp6v1b1, Atp6v1b2, Atp6v1c2, Atp6v1c1, Atp6v1d, Atp6v1e2, Atp6v1e1, Atp6v1f, Atp6v1g3, Atp6v1g1, Atp6v1g2, Atp6v0e2, Atp6v0e1, Tcirg1, Atp6v0a1, Atp6v0a4, Atp6v0a2, Atp6v0c, Atp6v0b, Atp6ap1) is linked to H+ (relation type not given).

[Genes]
* Plcg1 (100716986): 1-phosphatidylinositol 4,5-bisphosphate phosphodiesterase gamma-1 [K01116; EC 3.1.4.11]
* Atp6v1h (100716527): V-type proton ATPase subunit H isoform X1 [K02144]
* Atp6v1a (100733879): V-type proton ATPase catalytic subunit A [K02145; EC 7.1.2.2]
* Atp6v0d2 (100717063): V-type proton ATPase subunit d 2 isoform X3 [K02146]
* Atp6v0d1 (100733139): V-type proton ATPase subunit d 1 isoform X2 [K02146]
* Atp6v1b1 (100724011): V-type proton ATPase subunit B, kidney isoform [K02147]
* Atp6v1b2 (100726524): V-type proton ATPase subunit B, brain isoform [K02147]
* Atp6v1c2 (100716597): V-type proton ATPase subunit C 2 isoform X4 [K02148]
* Atp6v1c1 (100725980): V-type proton ATPase subunit C 1 isoform X2 [K02148]
* Atp6v1d (100716088): V-type proton ATPase subunit D [K02149]
* Atp6v1e2 (100722091): V-type proton ATPase subunit E 2 [K02150]
* Atp6v1e1 (100725691): V-type proton ATPase subunit E 1 [K02150]
* Atp6v1f (100730842): V-type proton ATPase subunit F [K02151]
* Atp6v1g3 (100712761): V-type proton ATPase subunit G 3 [K02152]
* Atp6v1g1 (100712974): V-type proton ATPase subunit G 1 [K02152]
* Atp6v1g2 (100723558): V-type proton ATPase subunit G 2 [K02152]
* Atp6v0e2 (100713097): V-type proton ATPase subunit e 2 [K02153]
* Atp6v0e1 (100726215): V-type proton ATPase subunit e 1 [K02153]
* Tcirg1 (100712820): V-type proton ATPase 116 kDa subunit a [K02154]
* Atp6v0a1 (100717816): V-type proton ATPase 116 kDa subunit a isoform X5 [K02154]
* Atp6v0a4 (100735854): V-type proton ATPase 116 kDa subunit a [K02154]
* Atp6v0a2 (101787762): V-type proton ATPase 116 kDa subunit a [K02154]
* Atp6v0c (100735418): V-type proton ATPase 16 kDa proteolipid subunit [K02155]
* Casp3 (100718309): caspase-3 [K02187; EC 3.4.22.56]
* Nfkb1 (100730075): nuclear factor NF-kappa-B p105 subunit isoform X1 [K02580]
* Atp6v0b (100720289): V-type proton ATPase 21 kDa proteolipid subunit [K03661]
* Atp6ap1 (100724336): V-type proton ATPase subunit S1 [K03662]
* Cxcr1 (100379619): C-X-C chemokine receptor type 1 [K04175]
* Egfr (100725363): epidermal growth factor receptor [K04361; EC 2.7.10.1]
* Rac1 (100727219): ras-related C3 botulinum toxin substrate 1 isoform X2 [K04392]
* Cdc42 (100717195): cell division control protein 42 homolog isoform X2 [K04393]
* Pak1 (100714662): serine/threonine-protein kinase PAK 1 [K04409; EC 2.7.11.1]
* Map2k4 (100733674): dual specificity mitogen-activated protein kinase kinase 4 [K04430; EC 2.7.12.2]
* Mapk9 (100714249): mitogen-activated protein kinase 9 isoform X2 [K04440; EC 2.7.11.24]
* Mapk10 (100718766): mitogen-activated protein kinase 10 [K04440; EC 2.7.11.24]
* Mapk8 (100722333): mitogen-activated protein kinase 8 isoform X2 [K04440; EC 2.7.11.24]
* Mapk14 (100723285): mitogen-activated protein kinase 14 isoform X2 [K04441; EC 2.7.11.24]
* Mapk11 (100724974): mitogen-activated protein kinase 11 isoform X1 [K04441; EC 2.7.11.24]
* Mapk13 (100729280): mitogen-activated protein kinase 13 [K04441; EC 2.7.11.24]
* Jun (100728775): LOW QUALITY PROTEIN: transcription factor AP-1 [K04448]
* Map3k14 (100719582): mitogen-activated protein kinase kinase kinase 14 [K04466; EC 2.7.11.25]
* Chuk (100726357): inhibitor of nuclear factor kappa-B kinase subunit alpha isoform X1 [K04467; EC 2.7.11.10]
* Nfkbia (100723189): NF-kappa-B inhibitor alpha [K04734]
* Rela (100724366): transcription factor p65 isoform X1 [K04735]
* Cxcr2 (100379569): C-X-C chemokine receptor type 2 [K05050]
* Met (100718790): hepatocyte growth factor receptor [K05099; EC 2.7.10.1]
* Cxcl2 (100135510): growth-regulated alpha protein precursor [K05505]
* Tjp1 (100718142): tight junction protein ZO-1 isoform X1 [K05701]
* Src (100728509): proto-oncogene tyrosine-protein kinase Src [K05704; EC 2.7.10.2]
* Csk (100715103): tyrosine-protein kinase CSK [K05728; EC 2.7.10.4]
* Git1 (100723451): LOW QUALITY PROTEIN: ARF GTPase-activating protein GIT1 [K05737]
* Lyn (100714653): tyrosine-protein kinase Lyn isoform X1 [K05854; EC 2.7.10.2]
* Plcg2 (100726796): 1-phosphatidylinositol 4,5-bisphosphate phosphodiesterase gamma-2 isoform X2 [K05859; EC 3.1.4.11]
* Adam17 (100732916): LOW QUALITY PROTEIN: disintegrin and metalloproteinase domain-containing protein 17 [K06059; EC 3.4.24.86]
* F11r (100733207): junctional adhesion molecule 1 [K06089]
* Adam10 (100718999): disintegrin and metalloproteinase domain-containing protein 10 [K06704; EC 3.4.24.81]
* Jam2 (100726546): junctional adhesion molecule 2 [K06735]
* Jam3 (100735476): junctional adhesion molecule 3 [K06785]
* Igsf5 (100724813): junctional adhesion molecule 4 [K06786]
* Ikbkb (100724538): inhibitor of nuclear factor kappa-B kinase subunit beta isoform X1 [K07209; EC 2.7.11.10]
* Ikbkg (100722308): NF-kappa-B essential modulator isoform X1 [K07210]
* Ptpn11 (100732797): LOW QUALITY PROTEIN: tyrosine-protein phosphatase non-receptor type 11 [K07293; EC 3.1.3.48]
* Ptprz1 (100735677): LOW QUALITY PROTEIN: receptor-type tyrosine-protein phosphatase zeta [K08114; EC 3.1.3.48]
* Hbegf (100731681): proheparin-binding EGF-like growth factor isoform X2 [K08523]
* Nod1 (100722894): nucleotide-binding oligomerization domain-containing protein 1 [K08727]
* Cxcl8 (100379599): interleukin-8 precursor [K10030]
* Ccl5 (100135495): C-C motif chemokine 5 precursor [K12499]

Name of this pathway: Epithelial cell signaling in Helicobacter pylori infection - Cavia porcellus (domestic guinea pig)
KEGG pathway cpoc05120
Class: Human Diseases > Infectious disease: bacterial
